Organism: Actinoplanes campanulatus. Proteins placed by automatic annotation (unreviewed entries).

Member: 6-carboxytetrahydropterin synthase (EC 4.1.2.50). Genes: FHR83_004482 (A0A7W5AIB3), FHR83_005473 (A0A7W5AKY9)
  7,8-dihydroneopterin 3'-triphosphate + H2O = 6-carboxy-5,6,7,8-tetrahydropterin + triphosphate + acetaldehyde + 2 H(+) [RHEA:27966]
Member: 7-carboxy-7-deazaguanine synthase (EC 4.3.99.3). Genes: queE (FHR83_005474, A0A7W5AKK4)
  6-carboxy-5,6,7,8-tetrahydropterin + H(+) = 7-carboxy-7-carbaguanine + NH4(+) [RHEA:27974]

Pathway: 7-cyano-7-deazaguanine biosynthesis (purine metabolism) in Actinoplanes campanulatus.
